Mycolic acid biosynthesis in Modestobacter roseus

Class: Lipid metabolism. Proteins placed by automatic annotation (unreviewed entries).

Member: enoyl-[acyl-carrier-protein] reductase (NADH) (EC 1.3.1.9). Genes: JD78_01777 (A0A562IRR2)
  a 2,3-saturated acyl-[ACP] + NAD(+) = a (2E)-enoyl-[ACP] + NADH + H(+) [RHEA:10240]
